glycine biosynthesis III

Organism: Zea mays NC358
Source: MaizeGDB_E2P2_NC358 E2P2 pathway table (computationally predicted pathway/genome database)

Reactions in order:
1. glyoxylate + L-alanine <=> glycine + pyruvate (EC 2.6.1.44; ALANINE--GLYOXYLATE-AMINOTRANSFERASE-RXN)
   enzyme: alanine--glyoxylate transaminase, encoded by Zm00037ab005950, Zm00037ab016590, Zm00037ab034410, Zm00037ab052690, Zm00037ab103900, Zm00037ab118220, Zm00037ab158480, Zm00037ab294970, Zm00037ab295030, Zm00037ab302840

Genes (10): Zm00037ab005950, Zm00037ab016590, Zm00037ab034410, Zm00037ab052690, Zm00037ab103900, Zm00037ab118220, Zm00037ab158480, Zm00037ab294970, Zm00037ab295030, Zm00037ab302840

Identifier: GLYSYN-ALA-PWY
Pathway class: Glycine Biosynthesis
Evidence in the reference record: computational

Summary (from the reference record of this pathway):
General Background

Saccharomyces cerevisiae can biosynthesize glycine via three different pathways.

When the cells are grown with glucose as the carbon source, two alternative pathways operate. In one pathway L-threonine aldolase, encoded by GLY1, produces glycine from L-threonine (which is produced from the glycolytic intermediate oxaloacetate) (see glycine biosynthesis IV). In the other pathway glycine is formed from L-serine (a product of 3-phospho-D-glycerate, another glycolytic intermediate) via two serine hydroxymethyltransferases - a cytosolic enzyme (SHMT2) and a mitochondrial enzyme (SHMT1) (see glycine biosynthesis I). The two isoforms are reported to work in opposite directions, depending on the culture conditions [PMID 9398220].

When the cells are grown with a non-fermentable carbon source, such as ethanol and acetate, glycine is produced from glyoxylate, a product of the glyoxylate cycle, by the enzyme alanine--glyoxylate aminotransferase 1 (see glycine biosynthesis III).

About This Pathway

alanine--glyoxylate aminotransferase 1 is one of three different enzymes used for glycine synthesis in Saccharomyces cerevisiae. This enzyme is active only during growth on non-fermentable carbon sources, and enables Saccharomyces cerevisiae to grow on ethanol as sole carbon source, by alleviating the need for glycolytic intermediates as the precursors for glycine [PMID 14745783].

Alanine--glyoxylate transaminase is widely distributed, and has been documented in archaea, bacteria and eukaryota.
